Organism: Eragrostis curvula
Source: MapMan bin assignment (PLAZA 5.0)

MPP10 module (8):
EJB05_29661, EJB05_02170, EJB05_02145, EJB05_55364, EJB05_09243, EJB05_45472, EJB05_40016, EJB05_55166

Factor (2):
EJB05_07388, EJB05_21546

Factor (1):
EJB05_06686

Factor (1):
EJB05_18502

Factor (1):
EJB05_39555

Factor (1):
EJB05_11017

Factor (1):
EJB05_12875

UtpA module (3):
EJB05_04681, EJB05_04697, EJB05_38480

UtpB module (9):
EJB05_06203, EJB05_10478, EJB05_52276, EJB05_40969, EJB05_39491, EJB05_41704, EJB05_36780, EJB05_07990, EJB05_53434

UtpC module (4):
EJB05_02390, EJB05_02447, EJB05_19846, EJB05_32714

Factor (1):
EJB05_40198

Factor (4):
EJB05_10027, EJB05_10050, EJB05_52518, EJB05_54557

Factor (2):
EJB05_32802, EJB05_54758

Factor (2):
EJB05_48188, EJB05_48224

Factor (1):
EJB05_40253

MapMan bin: Protein biosynthesis > ribosome biogenesis > small ribosomal subunit (SSU) > SSU processome > pre-40S ribosomal subunit nuclear assembly
Identifier: 17.1.3.2.1
Parent bin: Protein biosynthesis > ribosome biogenesis > small ribosomal subunit (SSU) > SSU processome
Child terms with annotated genes: Protein biosynthesis > ribosome biogenesis > small ribosomal subunit (SSU) > SSU processome > pre-40S ribosomal subunit nuclear assembly > MPP10 module (8); Protein biosynthesis > ribosome biogenesis > small ribosomal subunit (SSU) > SSU processome > pre-40S ribosomal subunit nuclear assembly > assembly factor (UTP7) (2); Protein biosynthesis > ribosome biogenesis > small ribosomal subunit (SSU) > SSU processome > pre-40S ribosomal subunit nuclear assembly > assembly factor (UTP14) (1); Protein biosynthesis > ribosome biogenesis > small ribosomal subunit (SSU) > SSU processome > pre-40S ribosomal subunit nuclear assembly > assembly factor (UTP11) (1); Protein biosynthesis > ribosome biogenesis > small ribosomal subunit (SSU) > SSU processome > pre-40S ribosomal subunit nuclear assembly > assembly factor (NOC4) (1); Protein biosynthesis > ribosome biogenesis > small ribosomal subunit (SSU) > SSU processome > pre-40S ribosomal subunit nuclear assembly > assembly factor (SWA3/RH36) (1); Protein biosynthesis > ribosome biogenesis > small ribosomal subunit (SSU) > SSU processome > pre-40S ribosomal subunit nuclear assembly > assembly factor (FAP7) (1); Protein biosynthesis > ribosome biogenesis > small ribosomal subunit (SSU) > SSU processome > pre-40S ribosomal subunit nuclear assembly > UtpA module (3); Protein biosynthesis > ribosome biogenesis > small ribosomal subunit (SSU) > SSU processome > pre-40S ribosomal subunit nuclear assembly > UtpB module (9); Protein biosynthesis > ribosome biogenesis > small ribosomal subunit (SSU) > SSU processome > pre-40S ribosomal subunit nuclear assembly > UtpC module (4); Protein biosynthesis > ribosome biogenesis > small ribosomal subunit (SSU) > SSU processome > pre-40S ribosomal subunit nuclear assembly > assembly factor (ENP1) (1); Protein biosynthesis > ribosome biogenesis > small ribosomal subunit (SSU) > SSU processome > pre-40S ribosomal subunit nuclear assembly > assembly factor (UTP2/NOP14) (4); Protein biosynthesis > ribosome biogenesis > small ribosomal subunit (SSU) > SSU processome > pre-40S ribosomal subunit nuclear assembly > assembly factor (Sof1) (2); Protein biosynthesis > ribosome biogenesis > small ribosomal subunit (SSU) > SSU processome > pre-40S ribosomal subunit nuclear assembly > assembly factor (Rrp9/YAO1) (2); Protein biosynthesis > ribosome biogenesis > small ribosomal subunit (SSU) > SSU processome > pre-40S ribosomal subunit nuclear assembly > assembly factor (RRP5) (1)
